Protein homeostasis > ubiquitin-proteasome system > ubiquitin-fold protein deconjugation > ubiquitin deconjugation > UBP deubiquitinase activities > deubiquitinase (UBP22)
Chenopodium quinoa, MapMan bin assignment (PLAZA 5.0)

Identifier: 19.2.3.1.1.7
Parent bin: Protein homeostasis > ubiquitin-proteasome system > ubiquitin-fold protein deconjugation > ubiquitin deconjugation > UBP deubiquitinase activities

Genes assigned to this bin (2):
- AUR62032431
- AUR62024790
